Proline degradation in Aggregatibacter actinomycetemcomitans 4S

Genome GCF_023518055.1 (Gammaproteobacteria); 1 of 2 orthologous groups present.

- AdhE, Succinate-semialdehyde dehydrogenase (COG1012; EC 1.2.1.16): LIN98_RS09590 (WP_014167928.1, 873 aa), LIN98_RS09620 (WP_014167930.1, 502 aa)
Not found in this genome: PutA (COG0506)
